L-valine biosynthesis in Rhodopirellula islandica

Class: Amino-acid biosynthesis. Proteins placed by automatic annotation (unreviewed entries).

Sub-pathway: L-valine from pyruvate
Step 1 of 4: acetolactate synthase (EC 2.2.1.6). Genes: RISK_006826 (A0A0J1B3A0), RISK_002908 (A0A0J1BF56)
  2 pyruvate + H(+) = (2S)-2-acetolactate + CO2 [RHEA:25249]
Step 2 of 4: ketol-acid reductoisomerase (NADP(+)) (EC 1.1.1.86); ketol-acid reductoisomerase [NAD(P)(+)] (EC 1.1.1.383). Genes: ilvC (RISK_006827, A0A0J1B3Q9)
  (2R)-2,3-dihydroxy-3-methylbutanoate + NADP(+) = (2S)-2-acetolactate + NADPH + H(+) [RHEA:22068]
  (2R,3R)-2,3-dihydroxy-3-methylpentanoate + NADP(+) = (S)-2-ethyl-2-hydroxy-3-oxobutanoate + NADPH + H(+) [RHEA:13493]
Step 3 of 4: dihydroxy-acid dehydratase (EC 4.2.1.9). Genes: ilvD (RISK_001227, A0A0J1BK07)
  (2R)-2,3-dihydroxy-3-methylbutanoate = 3-methyl-2-oxobutanoate + H2O [RHEA:24809]
  (2R,3R)-2,3-dihydroxy-3-methylpentanoate = (S)-3-methyl-2-oxopentanoate + H2O [RHEA:27694]
Step 4 of 4: branched-chain-amino-acid transaminase (EC 2.6.1.42). Genes: ilvE (RISK_006270, A0A0J1B5J4)
  L-valine + 2-oxoglutarate = 3-methyl-2-oxobutanoate + L-glutamate [RHEA:24813]
  L-isoleucine + 2-oxoglutarate = (S)-3-methyl-2-oxopentanoate + L-glutamate [RHEA:24801]
  L-leucine + 2-oxoglutarate = 4-methyl-2-oxopentanoate + L-glutamate [RHEA:18321]
